Organism: Oryzias sinensis. Proteins placed by automatic annotation (unreviewed entries).

Sub-pathway: IMP from AMP
Step 1 of 1: AMP deaminase (EC 3.5.4.6). Genes: ENSOSIG00000011638.1 (A0A8C7Y4W9), ENSOSIG00000012814.1 (A0A8C7YAU9), ENSOSIG00000016385.1 (A0A8C7Z2U7), ENSOSIG00000016940.1 (A0A8C7Z4K7), ENSOSIG00000018564.1 (A0A8C7ZDI2)
  AMP + H2O + H(+) = IMP + NH4(+) [RHEA:14777]

Sub-pathway: IMP from hypoxanthine
Step 1 of 1: hypoxanthine phosphoribosyltransferase (EC 2.4.2.8). Genes: ENSOSIG00000021535.1 (A0A8C7ZLI3), ENSOSIG00000011650.1 (A0A8C8DQG6)
  IMP + diphosphate = hypoxanthine + 5-phospho-alpha-D-ribose 1-diphosphate [RHEA:17973]
Step 1 of 1: hypoxanthine phosphoribosyltransferase (EC 2.4.2.8). Genes: ENSOSIG00000017053.1 (A0A8C7Z3L3)
  IMP + diphosphate = hypoxanthine + 5-phospho-alpha-D-ribose 1-diphosphate [RHEA:17973]
  GMP + diphosphate = guanine + 5-phospho-alpha-D-ribose 1-diphosphate [RHEA:25424]
Step 1 of 1: hypoxanthine phosphoribosyltransferase (EC 2.4.2.8). Genes: ENSOSIG00000007072.1 (A0A8C7XFM2), ENSOSIG00000017053.1 (A0A8C7Z2W1)
  GMP + diphosphate = guanine + 5-phospho-alpha-D-ribose 1-diphosphate [RHEA:25424]
  IMP + diphosphate = hypoxanthine + 5-phospho-alpha-D-ribose 1-diphosphate [RHEA:17973]

Not placed at a step:
Other members. Genes: ENSOSIG00000011638.1 (A0A8C7Y8E9), ENSOSIG00000016385.1 (A0A8C7Z2G7), ENSOSIG00000016940.1 (A0A8C7Z2H2), ENSOSIG00000002450.1 (A0A8C8DFR3)

Pathway: IMP biosynthesis via salvage pathway (purine metabolism) in Oryzias sinensis.
